Myo-inositol degradation into D-glucuronate in Camelus dromedarius

Class: Polyol metabolism. Proteins placed by automatic annotation (unreviewed entries).

Sub-pathway: D-glucuronate from myo-inositol
Step 1 of 1: inositol oxygenase (EC 1.13.99.1). Genes: Cadr_000017663 (A0A5N4DGL2)
  myo-inositol + O2 = D-glucuronate + H2O + H(+) [RHEA:23696]
